Organism: Otus sunia. Proteins placed by automatic annotation (unreviewed entries).

Sub-pathway: CDP-diacylglycerol from sn-glycerol 3-phosphate
Step 1 of 3: glycerol-3-phosphate 1-O-acyltransferase (EC 2.3.1.15). Genes: ENSOSUG00000009505.1 (A0A8C8EB25)
  sn-glycerol 3-phosphate + an acyl-CoA = a 1-acyl-sn-glycero-3-phosphate + CoA [RHEA:15325]
  sn-glycerol 3-phosphate + hexadecanoyl-CoA = 1-hexadecanoyl-sn-glycero-3-phosphate + CoA [RHEA:35723]
  sn-glycerol 3-phosphate + (9Z)-octadecenoyl-CoA = 1-(9Z-octadecenoyl)-sn-glycero-3-phosphate + CoA [RHEA:37199]
  dodecanoyl-CoA + sn-glycerol 3-phosphate = 1-dodecanoyl-sn-glycerol 3-phosphate + CoA [RHEA:35727]
  (9Z,12Z)-octadecadienoyl-CoA + sn-glycerol 3-phosphate = 1-(9Z,12Z)-octadecadienoyl-sn-glycero-3-phosphate + CoA [RHEA:37203]
  sn-glycerol 3-phosphate + octadecanoyl-CoA = 1-octadecanoyl-sn-glycero-3-phosphate + CoA [RHEA:37195]
  1-acyl-sn-glycero-3-phospho-(1'-sn-glycerol) + an acyl-CoA = a 1,2-diacyl-sn-glycero-3-phospho-(1'-sn-glycerol) + CoA [RHEA:33203]
Step 3 of 3: phosphatidate cytidylyltransferase (EC 2.7.7.41). Genes: ENSOSUG00000002049.1 (A0A8C8E663)
  a 1,2-diacyl-sn-glycero-3-phosphate + CTP + H(+) = a CDP-1,2-diacyl-sn-glycerol + diphosphate [RHEA:16229]
Step 3 of 3: phosphatidate cytidylyltransferase (EC 2.7.7.41). Genes: ENSOSUG00000009684.1 (A0A8C8B0K7)
  a 1,2-diacyl-sn-glycero-3-phosphate + CTP + H(+) = a CDP-1,2-diacyl-sn-glycerol + diphosphate [RHEA:16229]
  1-octadecanoyl-2-(5Z,8Z,11Z,14Z-eicosatetraenoyl)-sn-glycero-3-phosphate + CTP + H(+) = 1-octadecanoyl-2-(5Z,8Z,11Z,14Z-eicosatetraenoyl)-sn-glycero-3-cytidine-5'-diphosphate + diphosphate [RHEA:45648]
  1,2-di-(9Z,12Z-octadecadienoyl)-sn-glycero-3-phosphate + CTP + H(+) = 1,2-di-(9Z,12Z-octadecadienoyl)-sn-glycero-3-cytidine-5'-diphosphate + diphosphate [RHEA:45672]
  1,2-di-(5Z,8Z,11Z,14Z)-eicosatetraenoyl-sn-glycero-3-phosphate + CTP + H(+) = 1,2-di-(5Z,8Z,11Z,14Z-eicosatetraenoyl)-sn-glycero-3-cytidine-5'-diphosphate + diphosphate [RHEA:45656]
  1-hexadecanoyl-2-(5Z,8Z,11Z,14Z-eicosatetraenoyl)-sn-glycero-3-phosphate + CTP + H(+) = 1-hexadecanoyl-2-(5Z,8Z,11Z,14Z-eicosatetraenoyl)-sn-glycero-3-cytidine-5'-diphosphate + diphosphate [RHEA:45652]
  1-octadecanoyl-2-(4Z,7Z,10Z,13Z,16Z,19Z-docosahexaenoyl)-sn-glycero-3-phosphate + CTP + H(+) = 1-octadecanoyl-2-(4Z,7Z,10Z,13Z,16Z,19Z-docosahexaenoyl)-sn-glycero-3-cytidine-5'-diphosphate + diphosphate [RHEA:45668]
  1,2-di-(9Z-octadecenoyl)-sn-glycero-3-phosphate + CTP + H(+) = 1,2-di-(9Z-octadecenoyl)-sn-glycero-3-cytidine-5'-diphosphate + diphosphate [RHEA:45676]
  1-octadecanoyl-2-(9Z-octadecenoyl)-sn-glycero-3-phosphate + CTP + H(+) = 1-octadecanoyl-2-(9Z-octadecenoyl)-sn-glycero-3-cytidine-5'-diphosphate + diphosphate [RHEA:45664]
  1-octadecanoyl-2-(9Z,12Z-octadecadienoyl)-sn-glycero-3-phosphate + CTP + H(+) = 1-octadecanoyl-2-(9Z,12Z-octadecadienoyl)-sn-glycero-3-cytidine-5'-diphosphate + diphosphate [RHEA:45660]
Step 3 of 3: phosphatidate cytidylyltransferase (EC 2.7.7.41). Genes: ENSOSUG00000006478.1 (A0A8C8ATV8)
  a 1,2-diacyl-sn-glycero-3-phosphate + CTP + H(+) = a CDP-1,2-diacyl-sn-glycerol + diphosphate [RHEA:16229]
  1-hexadecanoyl-2-(5Z,8Z,11Z,14Z-eicosatetraenoyl)-sn-glycero-3-phosphate + CTP + H(+) = 1-hexadecanoyl-2-(5Z,8Z,11Z,14Z-eicosatetraenoyl)-sn-glycero-3-cytidine-5'-diphosphate + diphosphate [RHEA:45652]
  1,2-di-(5Z,8Z,11Z,14Z)-eicosatetraenoyl-sn-glycero-3-phosphate + CTP + H(+) = 1,2-di-(5Z,8Z,11Z,14Z-eicosatetraenoyl)-sn-glycero-3-cytidine-5'-diphosphate + diphosphate [RHEA:45656]
  1-octadecanoyl-2-(9Z-octadecenoyl)-sn-glycero-3-phosphate + CTP + H(+) = 1-octadecanoyl-2-(9Z-octadecenoyl)-sn-glycero-3-cytidine-5'-diphosphate + diphosphate [RHEA:45664]
  1,2-di-(9Z-octadecenoyl)-sn-glycero-3-phosphate + CTP + H(+) = 1,2-di-(9Z-octadecenoyl)-sn-glycero-3-cytidine-5'-diphosphate + diphosphate [RHEA:45676]
  1,2-di-(9Z,12Z-octadecadienoyl)-sn-glycero-3-phosphate + CTP + H(+) = 1,2-di-(9Z,12Z-octadecadienoyl)-sn-glycero-3-cytidine-5'-diphosphate + diphosphate [RHEA:45672]
  1-octadecanoyl-2-(4Z,7Z,10Z,13Z,16Z,19Z-docosahexaenoyl)-sn-glycero-3-phosphate + CTP + H(+) = 1-octadecanoyl-2-(4Z,7Z,10Z,13Z,16Z,19Z-docosahexaenoyl)-sn-glycero-3-cytidine-5'-diphosphate + diphosphate [RHEA:45668]
  1-octadecanoyl-2-(5Z,8Z,11Z,14Z-eicosatetraenoyl)-sn-glycero-3-phosphate + CTP + H(+) = 1-octadecanoyl-2-(5Z,8Z,11Z,14Z-eicosatetraenoyl)-sn-glycero-3-cytidine-5'-diphosphate + diphosphate [RHEA:45648]
  1-octadecanoyl-2-(9Z,12Z-octadecadienoyl)-sn-glycero-3-phosphate + CTP + H(+) = 1-octadecanoyl-2-(9Z,12Z-octadecadienoyl)-sn-glycero-3-cytidine-5'-diphosphate + diphosphate [RHEA:45660]
Step 3 of 3: phosphatidate cytidylyltransferase (EC 2.7.7.41). Genes: ENSOSUG00000006478.1 (A0A8C8ATA7)
  a 1,2-diacyl-sn-glycero-3-phosphate + CTP + H(+) = a CDP-1,2-diacyl-sn-glycerol + diphosphate [RHEA:16229]
  1,2-di-(5Z,8Z,11Z,14Z)-eicosatetraenoyl-sn-glycero-3-phosphate + CTP + H(+) = 1,2-di-(5Z,8Z,11Z,14Z-eicosatetraenoyl)-sn-glycero-3-cytidine-5'-diphosphate + diphosphate [RHEA:45656]
  1-octadecanoyl-2-(5Z,8Z,11Z,14Z-eicosatetraenoyl)-sn-glycero-3-phosphate + CTP + H(+) = 1-octadecanoyl-2-(5Z,8Z,11Z,14Z-eicosatetraenoyl)-sn-glycero-3-cytidine-5'-diphosphate + diphosphate [RHEA:45648]
  1-octadecanoyl-2-(9Z,12Z-octadecadienoyl)-sn-glycero-3-phosphate + CTP + H(+) = 1-octadecanoyl-2-(9Z,12Z-octadecadienoyl)-sn-glycero-3-cytidine-5'-diphosphate + diphosphate [RHEA:45660]
  1-octadecanoyl-2-(9Z-octadecenoyl)-sn-glycero-3-phosphate + CTP + H(+) = 1-octadecanoyl-2-(9Z-octadecenoyl)-sn-glycero-3-cytidine-5'-diphosphate + diphosphate [RHEA:45664]
  1,2-di-(9Z,12Z-octadecadienoyl)-sn-glycero-3-phosphate + CTP + H(+) = 1,2-di-(9Z,12Z-octadecadienoyl)-sn-glycero-3-cytidine-5'-diphosphate + diphosphate [RHEA:45672]
  1-octadecanoyl-2-(4Z,7Z,10Z,13Z,16Z,19Z-docosahexaenoyl)-sn-glycero-3-phosphate + CTP + H(+) = 1-octadecanoyl-2-(4Z,7Z,10Z,13Z,16Z,19Z-docosahexaenoyl)-sn-glycero-3-cytidine-5'-diphosphate + diphosphate [RHEA:45668]
  1,2-di-(9Z-octadecenoyl)-sn-glycero-3-phosphate + CTP + H(+) = 1,2-di-(9Z-octadecenoyl)-sn-glycero-3-cytidine-5'-diphosphate + diphosphate [RHEA:45676]
  1-hexadecanoyl-2-(5Z,8Z,11Z,14Z-eicosatetraenoyl)-sn-glycero-3-phosphate + CTP + H(+) = 1-hexadecanoyl-2-(5Z,8Z,11Z,14Z-eicosatetraenoyl)-sn-glycero-3-cytidine-5'-diphosphate + diphosphate [RHEA:45652]
Step 3 of 3: phosphatidate cytidylyltransferase (EC 2.7.7.41). Genes: ENSOSUG00000009684.1 (A0A8C8B5K9)
  a 1,2-diacyl-sn-glycero-3-phosphate + CTP + H(+) = a CDP-1,2-diacyl-sn-glycerol + diphosphate [RHEA:16229]
  1,2-di-(5Z,8Z,11Z,14Z)-eicosatetraenoyl-sn-glycero-3-phosphate + CTP + H(+) = 1,2-di-(5Z,8Z,11Z,14Z-eicosatetraenoyl)-sn-glycero-3-cytidine-5'-diphosphate + diphosphate [RHEA:45656]
  1-octadecanoyl-2-(5Z,8Z,11Z,14Z-eicosatetraenoyl)-sn-glycero-3-phosphate + CTP + H(+) = 1-octadecanoyl-2-(5Z,8Z,11Z,14Z-eicosatetraenoyl)-sn-glycero-3-cytidine-5'-diphosphate + diphosphate [RHEA:45648]
  1-octadecanoyl-2-(9Z-octadecenoyl)-sn-glycero-3-phosphate + CTP + H(+) = 1-octadecanoyl-2-(9Z-octadecenoyl)-sn-glycero-3-cytidine-5'-diphosphate + diphosphate [RHEA:45664]
  1-hexadecanoyl-2-(5Z,8Z,11Z,14Z-eicosatetraenoyl)-sn-glycero-3-phosphate + CTP + H(+) = 1-hexadecanoyl-2-(5Z,8Z,11Z,14Z-eicosatetraenoyl)-sn-glycero-3-cytidine-5'-diphosphate + diphosphate [RHEA:45652]
  1,2-di-(9Z,12Z-octadecadienoyl)-sn-glycero-3-phosphate + CTP + H(+) = 1,2-di-(9Z,12Z-octadecadienoyl)-sn-glycero-3-cytidine-5'-diphosphate + diphosphate [RHEA:45672]
  1,2-di-(9Z-octadecenoyl)-sn-glycero-3-phosphate + CTP + H(+) = 1,2-di-(9Z-octadecenoyl)-sn-glycero-3-cytidine-5'-diphosphate + diphosphate [RHEA:45676]
  1-octadecanoyl-2-(9Z,12Z-octadecadienoyl)-sn-glycero-3-phosphate + CTP + H(+) = 1-octadecanoyl-2-(9Z,12Z-octadecadienoyl)-sn-glycero-3-cytidine-5'-diphosphate + diphosphate [RHEA:45660]
  1-octadecanoyl-2-(4Z,7Z,10Z,13Z,16Z,19Z-docosahexaenoyl)-sn-glycero-3-phosphate + CTP + H(+) = 1-octadecanoyl-2-(4Z,7Z,10Z,13Z,16Z,19Z-docosahexaenoyl)-sn-glycero-3-cytidine-5'-diphosphate + diphosphate [RHEA:45668]
Step 3 of 3: phosphatidate cytidylyltransferase (EC 2.7.7.41). Genes: ENSOSUG00000009684.1 (A0A8C8AZB4)
  a 1,2-diacyl-sn-glycero-3-phosphate + CTP + H(+) = a CDP-1,2-diacyl-sn-glycerol + diphosphate [RHEA:16229]
  1,2-di-(5Z,8Z,11Z,14Z)-eicosatetraenoyl-sn-glycero-3-phosphate + CTP + H(+) = 1,2-di-(5Z,8Z,11Z,14Z-eicosatetraenoyl)-sn-glycero-3-cytidine-5'-diphosphate + diphosphate [RHEA:45656]
  1-octadecanoyl-2-(5Z,8Z,11Z,14Z-eicosatetraenoyl)-sn-glycero-3-phosphate + CTP + H(+) = 1-octadecanoyl-2-(5Z,8Z,11Z,14Z-eicosatetraenoyl)-sn-glycero-3-cytidine-5'-diphosphate + diphosphate [RHEA:45648]
  1,2-di-(9Z,12Z-octadecadienoyl)-sn-glycero-3-phosphate + CTP + H(+) = 1,2-di-(9Z,12Z-octadecadienoyl)-sn-glycero-3-cytidine-5'-diphosphate + diphosphate [RHEA:45672]
  1-octadecanoyl-2-(9Z,12Z-octadecadienoyl)-sn-glycero-3-phosphate + CTP + H(+) = 1-octadecanoyl-2-(9Z,12Z-octadecadienoyl)-sn-glycero-3-cytidine-5'-diphosphate + diphosphate [RHEA:45660]
  1-octadecanoyl-2-(4Z,7Z,10Z,13Z,16Z,19Z-docosahexaenoyl)-sn-glycero-3-phosphate + CTP + H(+) = 1-octadecanoyl-2-(4Z,7Z,10Z,13Z,16Z,19Z-docosahexaenoyl)-sn-glycero-3-cytidine-5'-diphosphate + diphosphate [RHEA:45668]
  1,2-di-(9Z-octadecenoyl)-sn-glycero-3-phosphate + CTP + H(+) = 1,2-di-(9Z-octadecenoyl)-sn-glycero-3-cytidine-5'-diphosphate + diphosphate [RHEA:45676]
  1-hexadecanoyl-2-(5Z,8Z,11Z,14Z-eicosatetraenoyl)-sn-glycero-3-phosphate + CTP + H(+) = 1-hexadecanoyl-2-(5Z,8Z,11Z,14Z-eicosatetraenoyl)-sn-glycero-3-cytidine-5'-diphosphate + diphosphate [RHEA:45652]
  1-octadecanoyl-2-(9Z-octadecenoyl)-sn-glycero-3-phosphate + CTP + H(+) = 1-octadecanoyl-2-(9Z-octadecenoyl)-sn-glycero-3-cytidine-5'-diphosphate + diphosphate [RHEA:45664]
Step 3 of 3: phosphatidate cytidylyltransferase (EC 2.7.7.41). Genes: ENSOSUG00000009684.1 (A0A8C8EBB7)
  a 1,2-diacyl-sn-glycero-3-phosphate + CTP + H(+) = a CDP-1,2-diacyl-sn-glycerol + diphosphate [RHEA:16229]
  1-octadecanoyl-2-(9Z,12Z-octadecadienoyl)-sn-glycero-3-phosphate + CTP + H(+) = 1-octadecanoyl-2-(9Z,12Z-octadecadienoyl)-sn-glycero-3-cytidine-5'-diphosphate + diphosphate [RHEA:45660]
  1,2-di-(9Z,12Z-octadecadienoyl)-sn-glycero-3-phosphate + CTP + H(+) = 1,2-di-(9Z,12Z-octadecadienoyl)-sn-glycero-3-cytidine-5'-diphosphate + diphosphate [RHEA:45672]
  1-octadecanoyl-2-(5Z,8Z,11Z,14Z-eicosatetraenoyl)-sn-glycero-3-phosphate + CTP + H(+) = 1-octadecanoyl-2-(5Z,8Z,11Z,14Z-eicosatetraenoyl)-sn-glycero-3-cytidine-5'-diphosphate + diphosphate [RHEA:45648]
  1-octadecanoyl-2-(9Z-octadecenoyl)-sn-glycero-3-phosphate + CTP + H(+) = 1-octadecanoyl-2-(9Z-octadecenoyl)-sn-glycero-3-cytidine-5'-diphosphate + diphosphate [RHEA:45664]
  1,2-di-(9Z-octadecenoyl)-sn-glycero-3-phosphate + CTP + H(+) = 1,2-di-(9Z-octadecenoyl)-sn-glycero-3-cytidine-5'-diphosphate + diphosphate [RHEA:45676]
  1,2-di-(5Z,8Z,11Z,14Z)-eicosatetraenoyl-sn-glycero-3-phosphate + CTP + H(+) = 1,2-di-(5Z,8Z,11Z,14Z-eicosatetraenoyl)-sn-glycero-3-cytidine-5'-diphosphate + diphosphate [RHEA:45656]
  1-octadecanoyl-2-(4Z,7Z,10Z,13Z,16Z,19Z-docosahexaenoyl)-sn-glycero-3-phosphate + CTP + H(+) = 1-octadecanoyl-2-(4Z,7Z,10Z,13Z,16Z,19Z-docosahexaenoyl)-sn-glycero-3-cytidine-5'-diphosphate + diphosphate [RHEA:45668]
  1-hexadecanoyl-2-(5Z,8Z,11Z,14Z-eicosatetraenoyl)-sn-glycero-3-phosphate + CTP + H(+) = 1-hexadecanoyl-2-(5Z,8Z,11Z,14Z-eicosatetraenoyl)-sn-glycero-3-cytidine-5'-diphosphate + diphosphate [RHEA:45652]
Step 3 of 3: phosphatidate cytidylyltransferase (EC 2.7.7.41). Genes: ENSOSUG00000006478.1 (A0A8C8ATW9), ENSOSUG00000009684.1 (A0A8C8B5F1)
  a 1,2-diacyl-sn-glycero-3-phosphate + CTP + H(+) = a CDP-1,2-diacyl-sn-glycerol + diphosphate [RHEA:16229]
  1-octadecanoyl-2-(9Z-octadecenoyl)-sn-glycero-3-phosphate + CTP + H(+) = 1-octadecanoyl-2-(9Z-octadecenoyl)-sn-glycero-3-cytidine-5'-diphosphate + diphosphate [RHEA:45664]
  1,2-di-(9Z,12Z-octadecadienoyl)-sn-glycero-3-phosphate + CTP + H(+) = 1,2-di-(9Z,12Z-octadecadienoyl)-sn-glycero-3-cytidine-5'-diphosphate + diphosphate [RHEA:45672]
  1,2-di-(5Z,8Z,11Z,14Z)-eicosatetraenoyl-sn-glycero-3-phosphate + CTP + H(+) = 1,2-di-(5Z,8Z,11Z,14Z-eicosatetraenoyl)-sn-glycero-3-cytidine-5'-diphosphate + diphosphate [RHEA:45656]
  1-octadecanoyl-2-(9Z,12Z-octadecadienoyl)-sn-glycero-3-phosphate + CTP + H(+) = 1-octadecanoyl-2-(9Z,12Z-octadecadienoyl)-sn-glycero-3-cytidine-5'-diphosphate + diphosphate [RHEA:45660]
  1-octadecanoyl-2-(5Z,8Z,11Z,14Z-eicosatetraenoyl)-sn-glycero-3-phosphate + CTP + H(+) = 1-octadecanoyl-2-(5Z,8Z,11Z,14Z-eicosatetraenoyl)-sn-glycero-3-cytidine-5'-diphosphate + diphosphate [RHEA:45648]
  1-hexadecanoyl-2-(5Z,8Z,11Z,14Z-eicosatetraenoyl)-sn-glycero-3-phosphate + CTP + H(+) = 1-hexadecanoyl-2-(5Z,8Z,11Z,14Z-eicosatetraenoyl)-sn-glycero-3-cytidine-5'-diphosphate + diphosphate [RHEA:45652]
  1-octadecanoyl-2-(4Z,7Z,10Z,13Z,16Z,19Z-docosahexaenoyl)-sn-glycero-3-phosphate + CTP + H(+) = 1-octadecanoyl-2-(4Z,7Z,10Z,13Z,16Z,19Z-docosahexaenoyl)-sn-glycero-3-cytidine-5'-diphosphate + diphosphate [RHEA:45668]
  1,2-di-(9Z-octadecenoyl)-sn-glycero-3-phosphate + CTP + H(+) = 1,2-di-(9Z-octadecenoyl)-sn-glycero-3-cytidine-5'-diphosphate + diphosphate [RHEA:45676]
Step 3 of 3: phosphatidate cytidylyltransferase (EC 2.7.7.41). Genes: ENSOSUG00000009684.1 (A0A8C8B0F0)
  a 1,2-diacyl-sn-glycero-3-phosphate + CTP + H(+) = a CDP-1,2-diacyl-sn-glycerol + diphosphate [RHEA:16229]
  1-octadecanoyl-2-(9Z-octadecenoyl)-sn-glycero-3-phosphate + CTP + H(+) = 1-octadecanoyl-2-(9Z-octadecenoyl)-sn-glycero-3-cytidine-5'-diphosphate + diphosphate [RHEA:45664]
  1,2-di-(9Z,12Z-octadecadienoyl)-sn-glycero-3-phosphate + CTP + H(+) = 1,2-di-(9Z,12Z-octadecadienoyl)-sn-glycero-3-cytidine-5'-diphosphate + diphosphate [RHEA:45672]
  1-octadecanoyl-2-(9Z,12Z-octadecadienoyl)-sn-glycero-3-phosphate + CTP + H(+) = 1-octadecanoyl-2-(9Z,12Z-octadecadienoyl)-sn-glycero-3-cytidine-5'-diphosphate + diphosphate [RHEA:45660]
  1-octadecanoyl-2-(5Z,8Z,11Z,14Z-eicosatetraenoyl)-sn-glycero-3-phosphate + CTP + H(+) = 1-octadecanoyl-2-(5Z,8Z,11Z,14Z-eicosatetraenoyl)-sn-glycero-3-cytidine-5'-diphosphate + diphosphate [RHEA:45648]
  1,2-di-(5Z,8Z,11Z,14Z)-eicosatetraenoyl-sn-glycero-3-phosphate + CTP + H(+) = 1,2-di-(5Z,8Z,11Z,14Z-eicosatetraenoyl)-sn-glycero-3-cytidine-5'-diphosphate + diphosphate [RHEA:45656]
  1,2-di-(9Z-octadecenoyl)-sn-glycero-3-phosphate + CTP + H(+) = 1,2-di-(9Z-octadecenoyl)-sn-glycero-3-cytidine-5'-diphosphate + diphosphate [RHEA:45676]
  1-hexadecanoyl-2-(5Z,8Z,11Z,14Z-eicosatetraenoyl)-sn-glycero-3-phosphate + CTP + H(+) = 1-hexadecanoyl-2-(5Z,8Z,11Z,14Z-eicosatetraenoyl)-sn-glycero-3-cytidine-5'-diphosphate + diphosphate [RHEA:45652]
  1-octadecanoyl-2-(4Z,7Z,10Z,13Z,16Z,19Z-docosahexaenoyl)-sn-glycero-3-phosphate + CTP + H(+) = 1-octadecanoyl-2-(4Z,7Z,10Z,13Z,16Z,19Z-docosahexaenoyl)-sn-glycero-3-cytidine-5'-diphosphate + diphosphate [RHEA:45668]
Step 3 of 3: phosphatidate cytidylyltransferase (EC 2.7.7.41). Genes: ENSOSUG00000009684.1 (A0A8C8EAS4)
  a 1,2-diacyl-sn-glycero-3-phosphate + CTP + H(+) = a CDP-1,2-diacyl-sn-glycerol + diphosphate [RHEA:16229]
  1-octadecanoyl-2-(4Z,7Z,10Z,13Z,16Z,19Z-docosahexaenoyl)-sn-glycero-3-phosphate + CTP + H(+) = 1-octadecanoyl-2-(4Z,7Z,10Z,13Z,16Z,19Z-docosahexaenoyl)-sn-glycero-3-cytidine-5'-diphosphate + diphosphate [RHEA:45668]
  1-hexadecanoyl-2-(5Z,8Z,11Z,14Z-eicosatetraenoyl)-sn-glycero-3-phosphate + CTP + H(+) = 1-hexadecanoyl-2-(5Z,8Z,11Z,14Z-eicosatetraenoyl)-sn-glycero-3-cytidine-5'-diphosphate + diphosphate [RHEA:45652]
  1,2-di-(9Z,12Z-octadecadienoyl)-sn-glycero-3-phosphate + CTP + H(+) = 1,2-di-(9Z,12Z-octadecadienoyl)-sn-glycero-3-cytidine-5'-diphosphate + diphosphate [RHEA:45672]
  1-octadecanoyl-2-(9Z-octadecenoyl)-sn-glycero-3-phosphate + CTP + H(+) = 1-octadecanoyl-2-(9Z-octadecenoyl)-sn-glycero-3-cytidine-5'-diphosphate + diphosphate [RHEA:45664]
  1,2-di-(9Z-octadecenoyl)-sn-glycero-3-phosphate + CTP + H(+) = 1,2-di-(9Z-octadecenoyl)-sn-glycero-3-cytidine-5'-diphosphate + diphosphate [RHEA:45676]
  1-octadecanoyl-2-(5Z,8Z,11Z,14Z-eicosatetraenoyl)-sn-glycero-3-phosphate + CTP + H(+) = 1-octadecanoyl-2-(5Z,8Z,11Z,14Z-eicosatetraenoyl)-sn-glycero-3-cytidine-5'-diphosphate + diphosphate [RHEA:45648]
  1,2-di-(5Z,8Z,11Z,14Z)-eicosatetraenoyl-sn-glycero-3-phosphate + CTP + H(+) = 1,2-di-(5Z,8Z,11Z,14Z-eicosatetraenoyl)-sn-glycero-3-cytidine-5'-diphosphate + diphosphate [RHEA:45656]
  1-octadecanoyl-2-(9Z,12Z-octadecadienoyl)-sn-glycero-3-phosphate + CTP + H(+) = 1-octadecanoyl-2-(9Z,12Z-octadecadienoyl)-sn-glycero-3-cytidine-5'-diphosphate + diphosphate [RHEA:45660]
Step 3 of 3: phosphatidate cytidylyltransferase (EC 2.7.7.41). Genes: ENSOSUG00000006478.1 (A0A8C8AWB3)
  a 1,2-diacyl-sn-glycero-3-phosphate + CTP + H(+) = a CDP-1,2-diacyl-sn-glycerol + diphosphate [RHEA:16229]
  1-octadecanoyl-2-(4Z,7Z,10Z,13Z,16Z,19Z-docosahexaenoyl)-sn-glycero-3-phosphate + CTP + H(+) = 1-octadecanoyl-2-(4Z,7Z,10Z,13Z,16Z,19Z-docosahexaenoyl)-sn-glycero-3-cytidine-5'-diphosphate + diphosphate [RHEA:45668]
  1,2-di-(9Z-octadecenoyl)-sn-glycero-3-phosphate + CTP + H(+) = 1,2-di-(9Z-octadecenoyl)-sn-glycero-3-cytidine-5'-diphosphate + diphosphate [RHEA:45676]
  1-hexadecanoyl-2-(5Z,8Z,11Z,14Z-eicosatetraenoyl)-sn-glycero-3-phosphate + CTP + H(+) = 1-hexadecanoyl-2-(5Z,8Z,11Z,14Z-eicosatetraenoyl)-sn-glycero-3-cytidine-5'-diphosphate + diphosphate [RHEA:45652]
  1-octadecanoyl-2-(5Z,8Z,11Z,14Z-eicosatetraenoyl)-sn-glycero-3-phosphate + CTP + H(+) = 1-octadecanoyl-2-(5Z,8Z,11Z,14Z-eicosatetraenoyl)-sn-glycero-3-cytidine-5'-diphosphate + diphosphate [RHEA:45648]
  1,2-di-(9Z,12Z-octadecadienoyl)-sn-glycero-3-phosphate + CTP + H(+) = 1,2-di-(9Z,12Z-octadecadienoyl)-sn-glycero-3-cytidine-5'-diphosphate + diphosphate [RHEA:45672]
  1-octadecanoyl-2-(9Z,12Z-octadecadienoyl)-sn-glycero-3-phosphate + CTP + H(+) = 1-octadecanoyl-2-(9Z,12Z-octadecadienoyl)-sn-glycero-3-cytidine-5'-diphosphate + diphosphate [RHEA:45660]
  1,2-di-(5Z,8Z,11Z,14Z)-eicosatetraenoyl-sn-glycero-3-phosphate + CTP + H(+) = 1,2-di-(5Z,8Z,11Z,14Z-eicosatetraenoyl)-sn-glycero-3-cytidine-5'-diphosphate + diphosphate [RHEA:45656]
  1-octadecanoyl-2-(9Z-octadecenoyl)-sn-glycero-3-phosphate + CTP + H(+) = 1-octadecanoyl-2-(9Z-octadecenoyl)-sn-glycero-3-cytidine-5'-diphosphate + diphosphate [RHEA:45664]
Step 3 of 3: phosphatidate cytidylyltransferase (EC 2.7.7.41). Genes: ENSOSUG00000009684.1 (A0A8C8B274)
  a 1,2-diacyl-sn-glycero-3-phosphate + CTP + H(+) = a CDP-1,2-diacyl-sn-glycerol + diphosphate [RHEA:16229]
  1-octadecanoyl-2-(4Z,7Z,10Z,13Z,16Z,19Z-docosahexaenoyl)-sn-glycero-3-phosphate + CTP + H(+) = 1-octadecanoyl-2-(4Z,7Z,10Z,13Z,16Z,19Z-docosahexaenoyl)-sn-glycero-3-cytidine-5'-diphosphate + diphosphate [RHEA:45668]
  1,2-di-(9Z-octadecenoyl)-sn-glycero-3-phosphate + CTP + H(+) = 1,2-di-(9Z-octadecenoyl)-sn-glycero-3-cytidine-5'-diphosphate + diphosphate [RHEA:45676]
  1-hexadecanoyl-2-(5Z,8Z,11Z,14Z-eicosatetraenoyl)-sn-glycero-3-phosphate + CTP + H(+) = 1-hexadecanoyl-2-(5Z,8Z,11Z,14Z-eicosatetraenoyl)-sn-glycero-3-cytidine-5'-diphosphate + diphosphate [RHEA:45652]
  1-octadecanoyl-2-(9Z,12Z-octadecadienoyl)-sn-glycero-3-phosphate + CTP + H(+) = 1-octadecanoyl-2-(9Z,12Z-octadecadienoyl)-sn-glycero-3-cytidine-5'-diphosphate + diphosphate [RHEA:45660]
  1-octadecanoyl-2-(5Z,8Z,11Z,14Z-eicosatetraenoyl)-sn-glycero-3-phosphate + CTP + H(+) = 1-octadecanoyl-2-(5Z,8Z,11Z,14Z-eicosatetraenoyl)-sn-glycero-3-cytidine-5'-diphosphate + diphosphate [RHEA:45648]
  1,2-di-(5Z,8Z,11Z,14Z)-eicosatetraenoyl-sn-glycero-3-phosphate + CTP + H(+) = 1,2-di-(5Z,8Z,11Z,14Z-eicosatetraenoyl)-sn-glycero-3-cytidine-5'-diphosphate + diphosphate [RHEA:45656]
  1,2-di-(9Z,12Z-octadecadienoyl)-sn-glycero-3-phosphate + CTP + H(+) = 1,2-di-(9Z,12Z-octadecadienoyl)-sn-glycero-3-cytidine-5'-diphosphate + diphosphate [RHEA:45672]
  1-octadecanoyl-2-(9Z-octadecenoyl)-sn-glycero-3-phosphate + CTP + H(+) = 1-octadecanoyl-2-(9Z-octadecenoyl)-sn-glycero-3-cytidine-5'-diphosphate + diphosphate [RHEA:45664]
Step 3 of 3: phosphatidate cytidylyltransferase (EC 2.7.7.41). Genes: ENSOSUG00000009684.1 (A0A8C8B7T6)
  a 1,2-diacyl-sn-glycero-3-phosphate + CTP + H(+) = a CDP-1,2-diacyl-sn-glycerol + diphosphate [RHEA:16229]
  1,2-di-(9Z,12Z-octadecadienoyl)-sn-glycero-3-phosphate + CTP + H(+) = 1,2-di-(9Z,12Z-octadecadienoyl)-sn-glycero-3-cytidine-5'-diphosphate + diphosphate [RHEA:45672]
  1,2-di-(5Z,8Z,11Z,14Z)-eicosatetraenoyl-sn-glycero-3-phosphate + CTP + H(+) = 1,2-di-(5Z,8Z,11Z,14Z-eicosatetraenoyl)-sn-glycero-3-cytidine-5'-diphosphate + diphosphate [RHEA:45656]
  1-octadecanoyl-2-(9Z,12Z-octadecadienoyl)-sn-glycero-3-phosphate + CTP + H(+) = 1-octadecanoyl-2-(9Z,12Z-octadecadienoyl)-sn-glycero-3-cytidine-5'-diphosphate + diphosphate [RHEA:45660]
  1-octadecanoyl-2-(9Z-octadecenoyl)-sn-glycero-3-phosphate + CTP + H(+) = 1-octadecanoyl-2-(9Z-octadecenoyl)-sn-glycero-3-cytidine-5'-diphosphate + diphosphate [RHEA:45664]
  1-octadecanoyl-2-(5Z,8Z,11Z,14Z-eicosatetraenoyl)-sn-glycero-3-phosphate + CTP + H(+) = 1-octadecanoyl-2-(5Z,8Z,11Z,14Z-eicosatetraenoyl)-sn-glycero-3-cytidine-5'-diphosphate + diphosphate [RHEA:45648]
  1,2-di-(9Z-octadecenoyl)-sn-glycero-3-phosphate + CTP + H(+) = 1,2-di-(9Z-octadecenoyl)-sn-glycero-3-cytidine-5'-diphosphate + diphosphate [RHEA:45676]
  1-octadecanoyl-2-(4Z,7Z,10Z,13Z,16Z,19Z-docosahexaenoyl)-sn-glycero-3-phosphate + CTP + H(+) = 1-octadecanoyl-2-(4Z,7Z,10Z,13Z,16Z,19Z-docosahexaenoyl)-sn-glycero-3-cytidine-5'-diphosphate + diphosphate [RHEA:45668]
  1-hexadecanoyl-2-(5Z,8Z,11Z,14Z-eicosatetraenoyl)-sn-glycero-3-phosphate + CTP + H(+) = 1-hexadecanoyl-2-(5Z,8Z,11Z,14Z-eicosatetraenoyl)-sn-glycero-3-cytidine-5'-diphosphate + diphosphate [RHEA:45652]
Step 3 of 3: phosphatidate cytidylyltransferase (EC 2.7.7.41). Genes: ENSOSUG00000006478.1 (A0A8C8AS44)
  a 1,2-diacyl-sn-glycero-3-phosphate + CTP + H(+) = a CDP-1,2-diacyl-sn-glycerol + diphosphate [RHEA:16229]
  1,2-di-(9Z,12Z-octadecadienoyl)-sn-glycero-3-phosphate + CTP + H(+) = 1,2-di-(9Z,12Z-octadecadienoyl)-sn-glycero-3-cytidine-5'-diphosphate + diphosphate [RHEA:45672]
  1-octadecanoyl-2-(9Z,12Z-octadecadienoyl)-sn-glycero-3-phosphate + CTP + H(+) = 1-octadecanoyl-2-(9Z,12Z-octadecadienoyl)-sn-glycero-3-cytidine-5'-diphosphate + diphosphate [RHEA:45660]
  1-octadecanoyl-2-(9Z-octadecenoyl)-sn-glycero-3-phosphate + CTP + H(+) = 1-octadecanoyl-2-(9Z-octadecenoyl)-sn-glycero-3-cytidine-5'-diphosphate + diphosphate [RHEA:45664]
  1,2-di-(5Z,8Z,11Z,14Z)-eicosatetraenoyl-sn-glycero-3-phosphate + CTP + H(+) = 1,2-di-(5Z,8Z,11Z,14Z-eicosatetraenoyl)-sn-glycero-3-cytidine-5'-diphosphate + diphosphate [RHEA:45656]
  1-hexadecanoyl-2-(5Z,8Z,11Z,14Z-eicosatetraenoyl)-sn-glycero-3-phosphate + CTP + H(+) = 1-hexadecanoyl-2-(5Z,8Z,11Z,14Z-eicosatetraenoyl)-sn-glycero-3-cytidine-5'-diphosphate + diphosphate [RHEA:45652]
  1-octadecanoyl-2-(4Z,7Z,10Z,13Z,16Z,19Z-docosahexaenoyl)-sn-glycero-3-phosphate + CTP + H(+) = 1-octadecanoyl-2-(4Z,7Z,10Z,13Z,16Z,19Z-docosahexaenoyl)-sn-glycero-3-cytidine-5'-diphosphate + diphosphate [RHEA:45668]
  1,2-di-(9Z-octadecenoyl)-sn-glycero-3-phosphate + CTP + H(+) = 1,2-di-(9Z-octadecenoyl)-sn-glycero-3-cytidine-5'-diphosphate + diphosphate [RHEA:45676]
  1-octadecanoyl-2-(5Z,8Z,11Z,14Z-eicosatetraenoyl)-sn-glycero-3-phosphate + CTP + H(+) = 1-octadecanoyl-2-(5Z,8Z,11Z,14Z-eicosatetraenoyl)-sn-glycero-3-cytidine-5'-diphosphate + diphosphate [RHEA:45648]
Step 3 of 3: phosphatidate cytidylyltransferase (EC 2.7.7.41). Genes: ENSOSUG00000006478.1 (A0A8C8AZ90)
  a 1,2-diacyl-sn-glycero-3-phosphate + CTP + H(+) = a CDP-1,2-diacyl-sn-glycerol + diphosphate [RHEA:16229]
  1,2-di-(9Z,12Z-octadecadienoyl)-sn-glycero-3-phosphate + CTP + H(+) = 1,2-di-(9Z,12Z-octadecadienoyl)-sn-glycero-3-cytidine-5'-diphosphate + diphosphate [RHEA:45672]
  1,2-di-(9Z-octadecenoyl)-sn-glycero-3-phosphate + CTP + H(+) = 1,2-di-(9Z-octadecenoyl)-sn-glycero-3-cytidine-5'-diphosphate + diphosphate [RHEA:45676]
  1-hexadecanoyl-2-(5Z,8Z,11Z,14Z-eicosatetraenoyl)-sn-glycero-3-phosphate + CTP + H(+) = 1-hexadecanoyl-2-(5Z,8Z,11Z,14Z-eicosatetraenoyl)-sn-glycero-3-cytidine-5'-diphosphate + diphosphate [RHEA:45652]
  1-octadecanoyl-2-(9Z,12Z-octadecadienoyl)-sn-glycero-3-phosphate + CTP + H(+) = 1-octadecanoyl-2-(9Z,12Z-octadecadienoyl)-sn-glycero-3-cytidine-5'-diphosphate + diphosphate [RHEA:45660]
  1-octadecanoyl-2-(4Z,7Z,10Z,13Z,16Z,19Z-docosahexaenoyl)-sn-glycero-3-phosphate + CTP + H(+) = 1-octadecanoyl-2-(4Z,7Z,10Z,13Z,16Z,19Z-docosahexaenoyl)-sn-glycero-3-cytidine-5'-diphosphate + diphosphate [RHEA:45668]
  1,2-di-(5Z,8Z,11Z,14Z)-eicosatetraenoyl-sn-glycero-3-phosphate + CTP + H(+) = 1,2-di-(5Z,8Z,11Z,14Z-eicosatetraenoyl)-sn-glycero-3-cytidine-5'-diphosphate + diphosphate [RHEA:45656]
  1-octadecanoyl-2-(9Z-octadecenoyl)-sn-glycero-3-phosphate + CTP + H(+) = 1-octadecanoyl-2-(9Z-octadecenoyl)-sn-glycero-3-cytidine-5'-diphosphate + diphosphate [RHEA:45664]
  1-octadecanoyl-2-(5Z,8Z,11Z,14Z-eicosatetraenoyl)-sn-glycero-3-phosphate + CTP + H(+) = 1-octadecanoyl-2-(5Z,8Z,11Z,14Z-eicosatetraenoyl)-sn-glycero-3-cytidine-5'-diphosphate + diphosphate [RHEA:45648]

Not placed at a step:
Other members. Genes: ENSOSUG00000002049.1 (A0A8C8A900)

Pathway: CDP-diacylglycerol biosynthesis (phospholipid metabolism) in Otus sunia.
